L-phenylalanine biosynthesis in Nocardioides cavernaquae

Class: Amino-acid biosynthesis. Proteins placed by automatic annotation (unreviewed entries).

Sub-pathway: phenylpyruvate from prephenate
Step 1 of 1: prephenate dehydratase (EC 4.2.1.51). Genes: D4739_04960 (A0A3A5H6N5)
  prephenate + H(+) = 3-phenylpyruvate + CO2 + H2O [RHEA:21648]
